# Nutrient uptake > nitrogen assimilation

Organism: Solanum tuberosum
Source: MapMan bin assignment (Mercator4 v7, UniTato)

25 > 1 > 4 (6):
- Soltu.DM.01G023770
- Soltu.DM.03G009790
- Soltu.DM.03G022630
- Soltu.DM.04G008860
- Soltu.DM.05G020950
- Soltu.DM.11G001770

25 > 1 > 1 (6):
- Soltu.DM.02G008180
- Soltu.DM.03G005950
- Soltu.DM.04G031720
- Soltu.DM.06G000970
- Soltu.DM.06G020220
- Soltu.DM.11G012170

Nutrient uptake > nitrogen assimilation > nitrate uptake system (27):
LOC102586089, LOC102587134, Soltu.DM.01G030950, Soltu.DM.02G010460, Soltu.DM.02G010940, Soltu.DM.03G025660, Soltu.DM.03G025670, Soltu.DM.03G027300, Soltu.DM.03G030410, Soltu.DM.05G002670, Soltu.DM.05G009500, Soltu.DM.06G006480, Soltu.DM.06G017770, Soltu.DM.06G020020, Soltu.DM.06G026030, Soltu.DM.06G030370, Soltu.DM.06G030380, Soltu.DM.08G000520, Soltu.DM.08G004830, Soltu.DM.08G025260, Soltu.DM.08G029670, Soltu.DM.10G024260, Soltu.DM.11G010110, Soltu.DM.11G023220, Soltu.DM.11G023240,
Soltu.DM.11G023250, Sotub02g037490

25 > 1 > 3 (3):
- Soltu.DM.01G048190
- Soltu.DM.10G015410
- Soltu.DM.11G010380

Nutrient uptake > nitrogen assimilation > glutamate deamination (6):
Soltu.DM.01G026170, Soltu.DM.03G013950, Soltu.DM.05G022130, Soltu.DM.10G029540, Sotub03g027660, Soltu.DM.06G012240

25 > 1 > 6 (5):
Soltu.DM.07G008140, Soltu.DM.07G021010, Soltu.DM.08G010140, Soltu.DM.08G017480, Soltu.DM.10G018890

Identifier: 25.1
Parent bin: Nutrient uptake
Child terms with annotated genes: 25 > 1 > 4 (6); 25 > 1 > 1 (6); Nutrient uptake > nitrogen assimilation > nitrate uptake system (27); 25 > 1 > 3 (3); Nutrient uptake > nitrogen assimilation > glutamate deamination (6); 25 > 1 > 6 (5)
